Organism: Desulfovibrio subterraneus. Proteins placed by automatic annotation (unreviewed entries).

Sub-pathway: 7,8-diaminononanoate from 8-amino-7-oxononanoate (SAM route)
Step 1 of 1: adenosylmethionine--8-amino-7-oxononanoate transaminase (EC 2.6.1.62). Genes: bioA (DSM101010T_33830, A0A7J0BN15)
  (8S)-8-amino-7-oxononanoate + S-adenosyl-L-methionine = S-adenosyl-4-methylsulfanyl-2-oxobutanoate + (7R,8S)-7,8-diammoniononanoate [RHEA:16861]

Sub-pathway: biotin from 7,8-diaminononanoate
Step 1 of 2: dethiobiotin synthase (EC 6.3.3.3). Genes: bioD (DSM101010T_33760, A0A7J0BP10)
  (7R,8S)-7,8-diammoniononanoate + CO2 + ATP = (4R,5S)-dethiobiotin + ADP + phosphate + 3 H(+) [RHEA:15805]
Step 2 of 2: biotin synthase (EC 2.8.1.6). Genes: bioB (DSM101010T_33840, A0A7J0BMY9)
  (4R,5S)-dethiobiotin + (sulfur carrier)-SH + 2 reduced [2Fe-2S]-[ferredoxin] + 2 S-adenosyl-L-methionine = (sulfur carrier)-H + biotin + 2 5'-deoxyadenosine + 2 L-methionine + 2 oxidized [2Fe-2S]-[ferredoxin] [RHEA:22060]

Pathway: biotin biosynthesis (cofactor biosynthesis) in Desulfovibrio subterraneus.
